Pathway: Sulfur metabolism - Thermanaerovibrio acidaminovorans
KEGG pathway tai00920
Organism: Thermanaerovibrio acidaminovorans (Prokaryotes > Bacteria > Synergistota > Thermanaerovibrio)
Derived from the reference map by orthology, which does not show that the pathway is active here.
Class: Metabolism > Energy metabolism

[Cysteine biosynthesis, serine => cysteine (module M00021, complete in this genome)]
(1) L-Serine => O-Acetyl-L-serine. L-Serine + Acetyl-CoA <=> O-Acetyl-L-serine + CoA (R00586, EC 2.3.1.30). Catalysed by serine O-acetyltransferase: Taci_1733.
(2) O-Acetyl-L-serine + Hydrogen sulfide => L-Cysteine. O-Acetyl-L-serine + Hydrogen sulfide <=> L-Cysteine + Acetate (R00897, EC 2.5.1.47). Catalysed by cysteine synthase: Taci_1734.

[Further reactions]
- 3'-Phosphoadenylyl sulfate => Adenylyl sulfate. 3'-Phosphoadenylyl sulfate + H2O <=> Adenylyl sulfate + Orthophosphate (R00508, EC 3.1.3.7). Catalysed by bifunctional oligoribonuclease and PAP phosphatase NrnA: Taci_0990.
- Thiosulfate => Sulfite. Thiosulfate + Cyanide ion <=> Sulfite + Thiocyanate (R01931, EC 2.8.1.1). Catalysed by thiosulfate/3-mercaptopyruvate sulfurtransferase: Taci_1275.
- L-Homoserine => O-Succinyl-L-homoserine. Succinyl-CoA + L-Homoserine <=> CoA + O-Succinyl-L-homoserine (R01777, EC 2.3.1.46). Catalysed by homoserine O-acetyltransferase/O-succinyltransferase: Taci_1505.

[Other genes on the map]
- Taci_0400: aliphatic sulfonates family ABC transporter, periplasmic ligand-binding protein [K15553]
- Taci_0398: binding-protein-dependent transport systems inner membrane component [K15554]
- Taci_0399: ABC transporter related protein [K15555; EC 7.6.2.14]

[Modules complete in this genome]
- Cysteine biosynthesis, serine => cysteine (M00021)
